EIF5A hypusination in Microchloropsis gaditana

Class: Protein modification. Proteins placed by automatic annotation (unreviewed entries).

Member: deoxyhypusine monooxygenase (EC 1.14.99.29). Genes: Naga_100001g89 (W7TL38)
  [eIF5A protein]-deoxyhypusine + AH2 + O2 = [eIF5A protein]-hypusine + A + H2O [RHEA:14101]
